Isopentenyl diphosphate biosynthesis via DXP pathway in Planobispora rosea

Class: Isoprenoid biosynthesis. Proteins placed by automatic annotation (unreviewed entries).

Sub-pathway: isopentenyl diphosphate from 1-deoxy-D-xylulose 5-phosphate
Step 1 of 6: 1-deoxy-D-xylulose-5-phosphate reductoisomerase (EC 1.1.1.267). Genes: dxr (Pro02_08830, A0A8J3WAU8)
  2-C-methyl-D-erythritol 4-phosphate + NADP(+) = 1-deoxy-D-xylulose 5-phosphate + NADPH + H(+) [RHEA:13717]
Step 2 of 6: 2-C-methyl-D-erythritol 4-phosphate cytidylyltransferase (EC 2.7.7.60). Genes: ispD (Pro02_52870, A0A8J3S4X7)
  2-C-methyl-D-erythritol 4-phosphate + CTP + H(+) = 4-CDP-2-C-methyl-D-erythritol + diphosphate [RHEA:13429]
Step 3 of 6: 4-(cytidine 5'-diphospho)-2-C-methyl-D-erythritol kinase (EC 2.7.1.148). Genes: ispE (Pro02_54180, A0A8J3S6G8)
  4-CDP-2-C-methyl-D-erythritol + ATP = 4-CDP-2-C-methyl-D-erythritol 2-phosphate + ADP + H(+) [RHEA:18437]
Step 4 of 6: 2-C-methyl-D-erythritol 2,4-cyclodiphosphate synthase (EC 4.6.1.12). Genes: ispF (Pro02_52130, A0A8J3S4T7)
  4-CDP-2-C-methyl-D-erythritol 2-phosphate = 2-C-methyl-D-erythritol 2,4-cyclic diphosphate + CMP [RHEA:23864]
Step 5 of 6: (E)-4-hydroxy-3-methylbut-2-enyl-diphosphate synthase (flavodoxin) (EC 1.17.7.3). Genes: ispG1 (Pro02_08820, A0A8J3WA71)
  (2E)-4-hydroxy-3-methylbut-2-enyl diphosphate + oxidized [flavodoxin] + H2O + 2 H(+) = 2-C-methyl-D-erythritol 2,4-cyclic diphosphate + reduced [flavodoxin] [RHEA:43604]
Step 6 of 6: 4-hydroxy-3-methylbut-2-enyl diphosphate reductase (EC 1.17.7.4). Genes: ispH (Pro02_33630, A0A8J3S2F5)
  isopentenyl diphosphate + 2 oxidized [2Fe-2S]-[ferredoxin] + H2O = (2E)-4-hydroxy-3-methylbut-2-enyl diphosphate + 2 reduced [2Fe-2S]-[ferredoxin] + 2 H(+) [RHEA:24488]
  dimethylallyl diphosphate + 2 oxidized [2Fe-2S]-[ferredoxin] + H2O = (2E)-4-hydroxy-3-methylbut-2-enyl diphosphate + 2 reduced [2Fe-2S]-[ferredoxin] + 2 H(+) [RHEA:24825]
